Organism: Branchiibius hedensis. Proteins placed by automatic annotation (unreviewed entries).

Sub-pathway: glycine from L-serine
Step 1 of 1: glycine hydroxymethyltransferase (EC 2.1.2.1). Genes: glyA (SAMN04489750_0564, A0A2Y8ZLY9)
  (6R)-5,10-methylene-5,6,7,8-tetrahydrofolate + glycine + H2O = (6S)-5,6,7,8-tetrahydrofolate + L-serine [RHEA:15481]

Pathway: glycine biosynthesis (amino-acid biosynthesis) in Branchiibius hedensis.
